Response to salinity

Organism: Actinidia chinensis
Source: Plant Reactome R-ACH-9638808

Inferred computationally, by protein orthology, from the curated rice pathway; names of forms and residue numbers follow that pathway's proteins.

Parent pathway: Responses to stimuli: abiotic stimuli and stresses
Child pathways:
- Abscisic acid (ABA) mediated signaling
- TF network involved in salinity response

Genes (sub-pathways included) (59): CEY00_Acc01201, CEY00_Acc01223, CEY00_Acc01626, CEY00_Acc02873, CEY00_Acc03601, CEY00_Acc03739, CEY00_Acc04926, CEY00_Acc05057, CEY00_Acc05162, CEY00_Acc05421, CEY00_Acc05752, CEY00_Acc06051, CEY00_Acc06350, CEY00_Acc06453, CEY00_Acc06985, CEY00_Acc07206, CEY00_Acc07976, CEY00_Acc08308, CEY00_Acc09115, CEY00_Acc09275, CEY00_Acc10557, CEY00_Acc10875, CEY00_Acc11393, CEY00_Acc12299, CEY00_Acc12367, CEY00_Acc12656, CEY00_Acc12786, CEY00_Acc12985, CEY00_Acc13428, CEY00_Acc14870, CEY00_Acc14911, CEY00_Acc16297, CEY00_Acc16340, CEY00_Acc16341, CEY00_Acc16363, CEY00_Acc16844, CEY00_Acc17964, CEY00_Acc18287, CEY00_Acc20993, CEY00_Acc21311, CEY00_Acc22729, CEY00_Acc22819, CEY00_Acc23353, CEY00_Acc23959, CEY00_Acc24103, CEY00_Acc24126, CEY00_Acc25841, CEY00_Acc25911, CEY00_Acc26857, CEY00_Acc27744, CEY00_Acc28884, CEY00_Acc29606, CEY00_Acc29877, CEY00_Acc30058, CEY00_Acc30738, CEY00_Acc31028, CEY00_Acc32114, CEY00_Acc32998, CEY00_Acc33172